Organism: Lachancea quebecensis. Proteins placed by automatic annotation (unreviewed entries).

Member: very-long-chain (3R)-3-hydroxyacyl-CoA dehydratase (EC 4.2.1.134). Genes: LAQU0_S01e13366g (A0A0P1KM25)
  a very-long-chain (3R)-3-hydroxyacyl-CoA = a very-long-chain (2E)-enoyl-CoA + H2O [RHEA:45812]
Member: very-long-chain 3-oxoacyl-CoA reductase (EC 1.1.1.330). Genes: LAQU0_S16e01640g (A0A0P1KWG4)
  a very-long-chain (3R)-3-hydroxyacyl-CoA + NADP(+) = a very-long-chain 3-oxoacyl-CoA + NADPH + H(+) [RHEA:48680]

Pathway: fatty acid biosynthesis (lipid metabolism) in Lachancea quebecensis.
